# Solute transport > primary active transport > P-type ATPase superfamily > P3 family

Organism: Calamus simplicifolius
Source: MapMan bin assignment (PLAZA 5.0)

Solute transport > primary active transport > P-type ATPase superfamily > P3 family > P3A-type proton-translocating ATPase (AHA) (11):
CALSI_Maker00000763 CALSI_Maker00009090 CALSI_Maker00020334 CALSI_Maker00034912 CALSI_Maker00030956 CALSI_Maker00044546 CALSI_Maker00044455 CALSI_Maker00032073 CALSI_Maker00037865 CALSI_Maker00010259 CALSI_Maker00001291

Identifier: 24.1.2.3
Parent bin: Solute transport > primary active transport > P-type ATPase superfamily
Child terms with annotated genes: Solute transport > primary active transport > P-type ATPase superfamily > P3 family > P3A-type proton-translocating ATPase (AHA) (11)
